Carbohydrate-active enzymes of one genome, by CAZy family (JGI protein ids).
Glycoside Hydrolases (GH) in 227 proteins; GlycosylTransferases (GT) in 83 proteins; Polysaccharide Lyases (PL) in 15 proteins; Carbohydrate Esterases (CE) in 22 proteins; Auxiliary Activitys (AA) in 77 proteins; Carbohydrate-Binding Modules (CBM) in 56 proteins

GH1
  14439
  14267
  1247165
GH2
  1352784
  1256555
  1356348
  1437506
GH3
  1331123
  1242554
  1326830
  1284850
  1344090
  1366965
  1423244
GH5
  1375632
  1388249
  1316366
  1318975
  1368629
  1352272
  717965
  1439524
  1250573
  656997
  1325683
  1395722
  1321694
  1346868
  1244831
  1365444
  1243519
  1284205
  1344897
  1416357
  147769
GH7
  1369948
  379663
  1243642
GH9
  1397625
GH10
  1380019
  1329990
  1424696
GH11+CBM1
  1341830
GH12
  1410786
  765073
  1323653
GH13
  1373388
  1260687
  431605
GH13+CBM20
  1345804
GH13+GH133
  1325988
GH13+GT5
  1331448
GH15
  1310839
GH15+CBM20
  1331844
GH16
  202084
  1421534
  1268351
  1253426
  1139606
  1254879
  1346372
  1385630
  1327076
  1370622
  1330012
  1322414
  1333288
  1342681
  1284699
  1260580
  1322444
  1237765
  1425478
  1269795
  1347504
  1354332
  1367963
  1238036
  1416948
  1250135
GH17
  1345037
  1325303
GH18
  1327722
  1346378
  1322409
  1114627
  1331201
  1315244
  1337362
  1257655
  1328801
  1242292
  1367405
  1327702
  868872
  1360864
  1318101
GH18+CBM5
  1250340
  1328922
  1258940
  730642
  109956
GH18+CBM5+CBM5
  1366199
GH20
  64177
  1255656
  1331013
  131491
  1382214
GH23
  1254586
GH25
  1368839
GH27
  1245960
  1316050
  1316052
GH28
  1295849
  1330638
  1375331
  1370834
  512256
  1329570
  1335694
GH30
  1244221
  228721
  225305
GH31
  65134
  1325358
  1290269
  1245347
  1265796
  1245237
  1324212
GH32
  1242402
GH35
  1382198
  749609
  1323660
GH37
  1253723
  1328970
GH38
  1280980
GH43
  1407943
  696562
  1316384
GH43+CBM35
  1365931
GH43+CBM91
  1019055
GH45
  1319085
  1326063
GH47
  1294456
  1384715
  1319183
  1257458
  1328534
GH51
  1251106
  1330411
GH53
  1322497
GH55
  1321409
  1407504
GH63
  1341880
GH71
  1411051
  1261529
  1366509
  1283153
  1316708
  1366499
GH72+CBM43
  1239303
GH74+CBM1
  1240815
GH78
  1318696
  575508
GH79
  1329894
  1256766
  636422
  1257014
  1322942
  1322460
  299089
  1087167
  1345371
  636637
GH85
  1432410
GH88
  1251923
GH89
  1326108
GH92
  1319640
  1339867
  1438103
  867257
GH95
  1251576
GH115
  1331893
  1322349
  1336201
GH125
  1241881
GH128
  951525
  1327586
  1367176
  1242124
  1338799
GH131
  908642
GH131+CBM1
  1392276
GH135
  1433110
  1433109
  1433108
GH152
  1373122
  1330893
  1375820
  1280435
  1374042
  1368797
  1305478
  1336518
  1315393
  680775
GH154
  1434895
GH195
  1327805
GHnc
  1331806
  1321395
  1325599
  1324023
  1342601
GT1
  1280292
  664352
  1261342
  1373194
  1327611
  1322940
  1264018
  1013939
  1322985
  639285
  1324988
  1262154
  1376058
  1252269
  1331112
  1345638
  1132680
  1342232
  1282109
  1368298
GT2
  1355561
  1249786
  1435277
  1374112
  1258082
  1328651
  1318330
  448109
  1322892
  1360921
  360686
  1303252
  1435241
GT3
  1419091
GT4
  1368663
  1255718
  1305644
  1341760
GT8
  1356299
  1322529
  1375530
  1315989
  1321332
  1322741
GT15
  1326173
  1289235
  447142
GT17
  1381323
GT20
  1369744
  1349309
  1318604
GT21
  1282328
GT22
  1328926
  1279144
  1244691
  470491
GT24
  1323346
GT31
  1366804
GT32
  1165354
GT33
  1427977
GT35
  1318676
GT39
  1320737
  1251745
  1294843
GT41
  1241109
GT48
  1375657
  1315906
GT49
  1403360
GT50
  1244741
GT57
  1244315
  1292959
GT58
  1436063
GT59
  1239274
GT66
  1273418
GT69
  1332146
  1321293
GT76
  1331790
GT90
  1247106
GTnc
  1372836
  1256466
  1257247
  1256153
PL4
  1240831
PL8
  1240943
  1317237
PL14
  1352346
  1368496
  1297916
  914556
  350915
  350767
PL35
  1326699
  1401236
  1347344
PL38
  1247112
  1241004
PL42
  1256975
CE4
  803906
  1343726
  1316208
CE8
  1345002
  1353731
CE9
  324728
CE15
  1380405
CE16
  1322760
  1033733
  1294900
CEnc
  1436490
  1329219
  1315944
  237436
  1370069
  1326452
AA1
  299586
  1261010
  1367536
  1365641
  1334262
  124480
AA2
  1372405
  1371597
  1344405
  1371282
  1327496
  1371596
  1249346
  1371598
  1331439
  1360969
  1304863
  1375963
  153449
  1269088
AA3
  1259097
  1144393
  330240
  1348869
  1263146
  1257179
  1375469
  184499
  1280350
  1370077
  1389737
  1288751
  1256789
  1435768
  1389564
  1330108
  1348434
  1322503
  1244940
  1356284
  1359325
  1247508
  1253768
AA5
  1367779
  267960
  1020695
  1338628
  1327066
  1262094
  1021001
  986917
AA6
  1374468
AA8+AA3
  1323437
AA8+CBM1
  1319495
AA9
  1257053
  1319695
  1282905
  1335263
  236437
  1344631
  155448
  1253859
  1374070
  1434891
  1328619
  1348394
  1342980
  1332184
  1226283
  1253005
AA9+CBM1
  1368195
  1346438
AA14
  1253288
  1325268
  1280199
  1081034
CBM1
  1260386
  1324998
CBM1+CE1
  842576
  1301447
  843212
  923886
CBM1+CE15
  1255105
CBM1+CE16
  1250928
CBM1+GH10
  1330268
  1340116
  1245003
CBM1+GH27
  1367032
CBM1+GH3
  1291575
CBM1+GH5
  15463
  1176911
  1282369
  1247055
CBM1+GH6
  1244712
CBM12
  1325533
CBM13
  1375412
  1375707
  1322070
CBM13+CBM13
  1330601
CBM18+GH16
  1256747
CBM21
  1344300
  135475
CBM48
  1317877
CBM48+GH13
  816521
CBM50
  1374000
  1098152
CBM50+CBM50
  1253087
  1325117
  878419
  572994
  1253110
  1325127
  1325107
CBMnc
  231950
  1252771

Together, these records describe Leiotrametes sp BRFM 1775 v1 (Leisp1).